Glycogen biosynthesis in Paenibacillus graminis

Class: Glycan biosynthesis. Proteins placed by automatic annotation (unreviewed entries).

Member: glucose-1-phosphate adenylyltransferase (EC 2.7.7.27). Genes: glgC (PGRAT_03290, A0A089LZ25), glgC (PGRAT_17185, A0A089MCE7)
  alpha-D-glucose 1-phosphate + ATP + H(+) = ADP-alpha-D-glucose + diphosphate [RHEA:12120]
Member: starch synthase (EC 2.4.1.21). Genes: glgA (PGRAT_17175, A0A089M5U1)
  [(1->4)-alpha-D-glucosyl](n) + ADP-alpha-D-glucose = [(1->4)-alpha-D-glucosyl](n+1) + ADP + H(+) [RHEA:18189]
Other members. Genes: glgB (PGRAT_17180, A0A089M7F6)
